MapMan bin: Cellular respiration > oxidative phosphorylation > ATP synthase complex > assembly > chaperone (ATP10)
Species: Zostera marina
Database: MapMan bin assignment (PLAZA 5.0)
Identifier: 2.4.6.3.1
Parent bin: Cellular respiration > oxidative phosphorylation > ATP synthase complex > assembly

Genes assigned to this bin (1):
- Zosma06g09710
